Pathway: One carbon pool by folate - Leptospirillum ferriphilum ML-04
KEGG pathway lfi00670
Organism: Leptospirillum ferriphilum ML-04 (Prokaryotes > Bacteria > Nitrospirota > Leptospirillum)
Derived from the reference map by orthology, which does not show that the pathway is active here.
Class: Metabolism > Metabolism of cofactors and vitamins

## C1-unit interconversion, prokaryotes (module M00140, complete in this genome)
Step 1: Tetrahydrofolate <=> 5,10-Methylenetetrahydrofolate. 5,10-Methylenetetrahydrofolate + Glycine + H2O <=> Tetrahydrofolate + L-Serine (R00945, EC 2.1.2.1). Catalysed by glycine hydroxymethyltransferase: glyA (LFML04_2336).
Step 2: 5,10-Methylenetetrahydrofolate <=> 5,10-Methenyltetrahydrofolate. 5,10-Methylenetetrahydrofolate + NADP+ <=> 5,10-Methenyltetrahydrofolate + NADPH (R01220, EC 1.5.1.5). Catalysed by methylenetetrahydrofolate dehydrogenase (NADP+) / methenyltetrahydrofolate cyclohydrolase: LFML04_1469.
Step 3: 5,10-Methenyltetrahydrofolate <=> 10-Formyltetrahydrofolate. 5,10-Methenyltetrahydrofolate + H2O <=> 10-Formyltetrahydrofolate + H+ (R01655, EC 3.5.4.9). Catalysed by methylenetetrahydrofolate dehydrogenase (NADP+) / methenyltetrahydrofolate cyclohydrolase: LFML04_1469.
Step 4: 10-Formyltetrahydrofolate <=> Tetrahydrofolate. Tetrahydrofolate + Formate + ATP <=> ADP + Orthophosphate + 10-Formyltetrahydrofolate (R00943, EC 6.3.4.3). Catalysed by formate--tetrahydrofolate ligase: LFML04_2144.

## Further reactions
- 5-Methyltetrahydrofolate <=> Tetrahydrofolate. 5-Methyltetrahydrofolate + L-Homocysteine <=> Tetrahydrofolate + L-Methionine (R00946, EC 2.1.1.13). Catalysed by 5-methyltetrahydrofolate--homocysteine methyltransferase: LFML04_1035.
- Tetrahydrofolate <=> 5,10-Methylenetetrahydrofolate. [Protein]-S8-aminomethyldihydrolipoyllysine + Tetrahydrofolate <=> Dihydrolipoylprotein + 5,10-Methylenetetrahydrofolate + Ammonia (R04125, EC 2.1.2.10). Catalysed by glycine cleavage system T protein (aminomethyltransferase): LFML04_0211.
- 5,10-Methylenetetrahydrofolate <=> Tetrahydrofolate. 5,10-Methylenetetrahydrofolate + dUMP + NADPH + H+ <=> Tetrahydrofolate + dTMP + NADP+ (R06613, EC 2.1.1.148). Catalysed by thymidylate synthase (FAD): LFML04_2249.
- 5,10-Methylenetetrahydrofolate => 5-Methyltetrahydrofolate. 5-Methyltetrahydrofolate + NAD+ <=> 5,10-Methylenetetrahydrofolate + NADH + H+ (R07168, EC 1.5.1.54). Catalysed by methylenetetrahydrofolate reductase (NADH): LFML04_1470.
- 5,10-Methenyltetrahydrofolate => Folinic acid. Folinic acid <=> 5,10-Methenyltetrahydrofolate + H2O (R02300, EC 2.1.2.10). Catalysed by glycine cleavage system T protein (aminomethyltransferase): LFML04_0211.
- Folinic acid => 5,10-Methenyltetrahydrofolate. ATP + Folinic acid + H+ <=> ADP + Orthophosphate + 5,10-Methenyltetrahydrofolate (R02301, EC 6.3.3.2). Catalysed by 5-formyltetrahydrofolate cyclo-ligase: LFML04_1466.
- 5,10-Methenyltetrahydrofolate => Tetrahydrofolate. 5'-Phosphoribosylglycinamide + 5,10-Methenyltetrahydrofolate + H2O <=> 5'-Phosphoribosyl-N-formylglycinamide + Tetrahydrofolate (R04326, EC 2.1.2.2). Catalysed by phosphoribosylglycinamide formyltransferase 1: purN (LFML04_2123).
- 10-Formyltetrahydrofolate => Tetrahydrofolate. L-Methionyl-tRNA + 10-Formyltetrahydrofolate <=> Tetrahydrofolate + N-Formylmethionyl-tRNA (R03940, EC 2.1.2.9). Catalysed by methionyl-tRNA formyltransferase: fmt (LFML04_2372).
- 10-Formyltetrahydrofolate <=> Tetrahydrofolate. 10-Formyltetrahydrofolate + 5'-Phosphoribosylglycinamide <=> Tetrahydrofolate + 5'-Phosphoribosyl-N-formylglycinamide (R04325, EC 2.1.2.2). Catalysed by phosphoribosylglycinamide formyltransferase 1: purN.
- 10-Formyltetrahydrofolate <=> Tetrahydrofolate. 10-Formyltetrahydrofolate + 1-(5'-Phosphoribosyl)-5-amino-4-imidazolecarboxamide <=> Tetrahydrofolate + 1-(5'-Phosphoribosyl)-5-formamido-4-imidazolecarboxamide (R04560, EC 2.1.2.3). Catalysed by phosphoribosylaminoimidazolecarboxamide formyltransferase / IMP cyclohydrolase: purH (LFML04_1262).

## Modules complete in this genome
- C1-unit interconversion, prokaryotes (M00140)
- Glycine cleavage system (M00621)
